Organism: Pararhizobium mangrovi. Proteins placed by automatic annotation (unreviewed entries).

Sub-pathway: (S)-dihydroorotate from bicarbonate
Step 1 of 3: carbamoyl-phosphate synthase (glutamine-hydrolyzing) (EC 6.3.5.5); glutaminase (EC 3.5.1.2). Genes: carA (FJU11_04925, A0A506UC02)
  hydrogencarbonate + L-glutamine + 2 ATP + H2O = carbamoyl phosphate + L-glutamate + 2 ADP + phosphate + 2 H(+) [RHEA:18633]
  L-glutamine + H2O = L-glutamate + NH4(+) [RHEA:15889]
Step 1 of 3: carbamoyl-phosphate synthase (glutamine-hydrolyzing) (EC 6.3.5.5); carbamoyl-phosphate synthase (ammonia) (EC 6.3.4.16). Genes: carB (FJU11_04940, A0A506U9Z9)
  hydrogencarbonate + L-glutamine + 2 ATP + H2O = carbamoyl phosphate + L-glutamate + 2 ADP + phosphate + 2 H(+) [RHEA:18633]
  hydrogencarbonate + NH4(+) + 2 ATP = carbamoyl phosphate + 2 ADP + phosphate + 2 H(+) [RHEA:18029]
Step 2 of 3: aspartate carbamoyltransferase (EC 2.1.3.2). Genes: pyrB (FJU11_15995, A0A506TYT9)
  carbamoyl phosphate + L-aspartate = N-carbamoyl-L-aspartate + phosphate + H(+) [RHEA:20013]
Step 3 of 3: dihydroorotase (EC 3.5.2.3). Genes: pyrC (FJU11_00790, A0A506UHK0)
  (S)-dihydroorotate + H2O = N-carbamoyl-L-aspartate + H(+) [RHEA:24296]

Sub-pathway: orotate from (S)-dihydroorotate (quinone route)
Step 1 of 1: dihydroorotate dehydrogenase (quinone) (EC 1.3.5.2). Genes: pyrD (FJU11_18100, A0A506TX68)
  (S)-dihydroorotate + a quinone = orotate + a quinol [RHEA:30187]

Sub-pathway: UMP from orotate
Step 1 of 2: orotate phosphoribosyltransferase (EC 2.4.2.10). Genes: pyrE (FJU11_16900, A0A506TWR5)
  orotidine 5'-phosphate + diphosphate = orotate + 5-phospho-alpha-D-ribose 1-diphosphate [RHEA:10380]
Step 2 of 2: orotidine-5'-phosphate decarboxylase (EC 4.1.1.23). Genes: pyrF (FJU11_14755, A0A506U0J1)
  orotidine 5'-phosphate + H(+) = UMP + CO2 [RHEA:11596]

Pathway: UMP biosynthesis via de novo pathway (pyrimidine metabolism) in Pararhizobium mangrovi.
